# Steroid hormone biosynthesis - Mus pahari (shrew mouse)
KEGG pathway mpah00140
Organism: Mus pahari (shrew mouse) (Eukaryotes > Animals > Mammals > Rodents)
Projected from a reference pathway through KEGG orthologs, so not all of it need apply to this organism.
Class: Metabolism > Lipid metabolism

Steroid hormones derived from cholesterol are a class of biologically active compounds in vertebrates. The cholesterol side-chain cleavage enzyme CYP11A1 catalyzes conversion of cholesterol, a C27 compound, to the first C21 steroid, pregnenolone, which is converted by a bifunctional enzyme complex to the gestagen hormone, progesterone. Pregnenolone and progesterone are the starting materials for the three groups of steroids: C21 steroids of glucocorticoids and mineralocorticoids, C19 steroids of androgens, and C18 steroids of estrogens. (i) Progesterone is converted by hydroxylations at carbons 21 and 11 to corticosterone, which is further modified by hydroxylation and oxydoreduction at carbon 18 to yield aldosterone, a mineralcorticoid. Cortisol, the main glucocorticoid, is formed from 17alpha-hydroxyprogesterone with 11-deoxycortisol as an intermediate. (ii) Male hormone testosterone is formed from pregnenolone by two pathways, delta5 pathway via dehydroepiandrosterone and delta4 pathway via androstenedione. The enzyme CYP17A1 is responsible for the 17,20 lyase and 17alpha-hydroxylase activities in respective pathways. (iii) Female hormones estrone and estradiol are formed from testosterone and 4-androstene-3,17-dione by oxidative removal of the C19 methyl group and subsequent aromatization of ring A. In addition to these three groups, recent studies show that there is another group, termed neurosteroids, synthesized in the brain rather than the peripheral endocrine gland.

C19-Steroid hormone biosynthesis (androgen backdoor pathway), pregnenolone => androsterone => dihydrotestosterone (module M00977, complete in this genome):
1) Pregnenolone => 17alpha-Hydroxypregnenolone. Pregnenolone + [Reduced NADPH---hemoprotein reductase] + Oxygen <=> 17alpha-Hydroxypregnenolone + [Oxidized NADPH---hemoprotein reductase] + H2O (R03783, EC 1.14.14.19). Catalysed by steroid 17alpha-monooxygenase / 17alpha-hydroxyprogesterone deacetylase: 110334801.
2) 17alpha-Hydroxypregnenolone <=> 17alpha-Hydroxyprogesterone. 17alpha-Hydroxypregnenolone + NAD+ <=> 17alpha-Hydroxyprogesterone + NADH + H+ (R03327, EC 1.1.1.145, 5.3.3.1). Catalysed by 3beta-hydroxy-Delta5-steroid dehydrogenase / steroid Delta-isomerase: 110315378, 110320478, 110320490, 110319834, 110319836.
3) 17alpha-Hydroxyprogesterone => 5alpha-Pregnan-17alpha-ol-3,20-dione. 5alpha-Pregnan-17alpha-ol-3,20-dione + NADP+ <=> 17alpha-Hydroxyprogesterone + NADPH + H+ (R13215, EC 1.3.1.22). Catalysed by 3-oxo-5-alpha-steroid 4-dehydrogenase 1: Srd5a1 (110329073).
4) 5alpha-Pregnan-17alpha-ol-3,20-dione => 5alpha-Pregnane-3alpha,17alpha-diol-20-one. 5alpha-Pregnan-17alpha-ol-3,20-dione + NADH + H+ <=> 5alpha-Pregnane-3alpha,17alpha-diol-20-one + NAD+ (R13216, EC 1.1.1.239). Catalysed by 17beta-estradiol 17-dehydrogenase / all-trans-retinol dehydrogenase (NAD+) / 3alpha(17beta)-hydroxysteroid dehydrogenase (NAD+): Hsd17b6 (110326955).
5) 5alpha-Pregnane-3alpha,17alpha-diol-20-one => Androsterone. 5alpha-Pregnane-3alpha,17alpha-diol-20-one + [Reduced NADPH---hemoprotein reductase] + Oxygen <=> Androsterone + Acetate + [Oxidized NADPH---hemoprotein reductase] + H2O (R13218, EC 1.14.14.32). Catalysed by steroid 17alpha-monooxygenase / 17alpha-hydroxyprogesterone deacetylase: 110334801.
6) Androsterone => Androstan-3alpha,17beta-diol. Androstan-3alpha,17beta-diol + NAD+ <=> Androsterone + NADH + H+ (R13039, EC 1.1.1.51). Catalysed by aldo-keto reductase family 1 member C3: 110333848, 110321514, 110333839. Alternatively: Androsterone + NADPH + H+ <=> Androstan-3alpha,17beta-diol + NADP+ (R13219, EC 1.1.1.51). Catalysed by aldo-keto reductase family 1 member C3: 110333848, 110321514, 110333839.
7) Androstan-3alpha,17beta-diol <=> Dihydrotestosterone. Androstan-3alpha,17beta-diol + NAD+ <=> Dihydrotestosterone + NADH + H+ (R04330, EC 1.1.1.239). Catalysed by 17beta-estradiol 17-dehydrogenase / all-trans-retinol dehydrogenase (NAD+) / 3alpha(17beta)-hydroxysteroid dehydrogenase (NAD+): Hsd17b6.

Steroid hormone biosynthesis, cholesterol => pregnenolone => progesterone (module M00107, complete in this genome):
1) Cholesterol => 20alpha-Hydroxycholesterol. Cholesterol + Oxygen + 2 H+ + 2 Reduced adrenal ferredoxin <=> 20alpha-Hydroxycholesterol + H2O + 2 Oxidized adrenal ferredoxin (R01454, EC 1.14.15.6). Catalysed by cholesterol monooxygenase (side-chain-cleaving): 110328464.
2) 20alpha-Hydroxycholesterol => 20alpha,22beta-Dihydroxycholesterol. 20alpha-Hydroxycholesterol + Oxygen + 2 Reduced adrenal ferredoxin + 2 H+ <=> 20alpha,22beta-Dihydroxycholesterol + H2O + 2 Oxidized adrenal ferredoxin (R04854, EC 1.14.15.6). Catalysed by cholesterol monooxygenase (side-chain-cleaving): 110328464.
3) From the substrate of step 1: Cholesterol => 22(R)-Hydroxycholesterol. Cholesterol + Oxygen + 2 Reduced adrenal ferredoxin + 2 H+ <=> 22(R)-Hydroxycholesterol + H2O + 2 Oxidized adrenal ferredoxin (R02723, EC 1.14.15.6). Catalysed by cholesterol monooxygenase (side-chain-cleaving): 110328464.
4) 22(R)-Hydroxycholesterol => 20alpha,22beta-Dihydroxycholesterol. 22(R)-Hydroxycholesterol + Oxygen + 2 Reduced adrenal ferredoxin + 2 H+ <=> 20alpha,22beta-Dihydroxycholesterol + H2O + 2 Oxidized adrenal ferredoxin (R04855, EC 1.14.15.6). Catalysed by cholesterol monooxygenase (side-chain-cleaving): 110328464.
5) 20alpha,22beta-Dihydroxycholesterol => Pregnenolone. 20alpha,22beta-Dihydroxycholesterol + Oxygen + 2 Reduced adrenal ferredoxin + 2 H+ <=> 4-Methylpentanal + Pregnenolone + 2 H2O + 2 Oxidized adrenal ferredoxin (R03933, EC 1.14.15.6). Catalysed by cholesterol monooxygenase (side-chain-cleaving): 110328464.
6) Pregnenolone <=> Progesterone. Pregnenolone + NAD+ <=> Progesterone + NADH + H+ (R02216, EC 1.1.1.145, 5.3.3.1). Catalysed by 3beta-hydroxy-Delta5-steroid dehydrogenase / steroid Delta-isomerase: 110315378, 110320478, 110320490, 110319834, 110319836.

C19-Steroid hormone biosynthesis, pregnenolone => testosterone => dihydrotestosterone (module M00976, complete in this genome):
1) Pregnenolone => 17alpha-Hydroxypregnenolone. Reaction R03783 (110334801), as in step 1 of module M00977.
2) 17alpha-Hydroxypregnenolone => Dehydroepiandrosterone. 17alpha-Hydroxypregnenolone + [Reduced NADPH---hemoprotein reductase] + Oxygen <=> Dehydroepiandrosterone + Acetate + [Oxidized NADPH---hemoprotein reductase] + H2O (R08517, EC 1.14.14.32). Catalysed by steroid 17alpha-monooxygenase / 17alpha-hydroxyprogesterone deacetylase: 110334801.
3) Dehydroepiandrosterone => Androstenedione. Dehydroepiandrosterone + NAD+ <=> Androstenedione + NADH + H+ (R01837, EC 1.1.1.145, 5.3.3.1). Catalysed by 3beta-hydroxy-Delta5-steroid dehydrogenase / steroid Delta-isomerase: 110315378, 110320478, 110320490, 110319834, 110319836.
4) Androstenedione <=> Testosterone. Testosterone + NAD+ <=> Androstenedione + NADH + H+ (R01836, EC 1.1.1.239, 1.1.1.51). Catalysed by aldo-keto reductase family 1 member C3: 110333848, 110321514, 110333839; 17beta-estradiol 17-dehydrogenase / 3alpha(17beta)-hydroxysteroid dehydrogenase (NAD+): Hsd17b2 (110337701); 17beta-estradiol 17-dehydrogenase / all-trans-retinol dehydrogenase (NAD+) / 3alpha(17beta)-hydroxysteroid dehydrogenase (NAD+): Hsd17b6; 17beta-estradiol 17-dehydrogenase / 3alpha(17beta)-hydroxysteroid dehydrogenase (NAD+) / 3-oxoacyl-[acyl-carrier protein] reductase alpha subunit: Hsd17b8 (110335682). Alternatively: Testosterone + NADP+ <=> Androstenedione + NADPH + H+ (R01838, EC 1.1.1.51). Catalysed by aldo-keto reductase family 1 member C3: 110333848, 110321514, 110333839.
5) Testosterone => Dihydrotestosterone. Dihydrotestosterone + NADP+ <=> Testosterone + NADPH + H+ (R02497, EC 1.3.1.22). Catalysed by 3-oxo-5-alpha-steroid 4-dehydrogenase 1: Srd5a1; 3-oxo-5-alpha-steroid 4-dehydrogenase 2: Srd5a2 (110336103); 3-oxo-5-alpha-steroid 4-dehydrogenase 3 / polyprenol reductase: Srd5a3 (110330734).

C21-Steroid hormone biosynthesis, progesterone => cortisol/cortisone (module M00109, complete in this genome):
1) Progesterone => 17alpha-Hydroxyprogesterone. Progesterone + [Reduced NADPH---hemoprotein reductase] + Oxygen <=> 17alpha-Hydroxyprogesterone + [Oxidized NADPH---hemoprotein reductase] + H2O (R02211, EC 1.14.14.19). Catalysed by steroid 17alpha-monooxygenase / 17alpha-hydroxyprogesterone deacetylase: 110334801.
2) 17alpha-Hydroxyprogesterone => 11-Deoxycortisol. 17alpha-Hydroxyprogesterone + [Reduced NADPH---hemoprotein reductase] + Oxygen <=> 11-Deoxycortisol + [Oxidized NADPH---hemoprotein reductase] + H2O (R03326, EC 1.14.14.16). Catalysed by steroid 21-monooxygenase: 110335614.
3) 11-Deoxycortisol => Cortisol. 11-Deoxycortisol + 2 Reduced ferredoxin + Oxygen + 2 H+ <=> Cortisol + 2 Oxidized ferredoxin + H2O (R02843, EC 1.14.15.4). Catalysed by steroid 11beta-monooxygenase: 110335023, 110334511.
4) Cortisol => Cortisone. Cortisol + NAD+ <=> Cortisone + NADH + H+ (R02834, EC 1.1.1.-). Catalysed by corticosteroid 11-beta-dehydrogenase isozyme 2: Hsd11b2 (110337576). Alternatively: Cortisol + NADP+ <=> Cortisone + NADPH + H+ (R02836, EC 1.1.1.146). Catalysed by corticosteroid 11-beta-dehydrogenase isozyme 1: Hsd11b1 (110322100).

C21-Steroid hormone biosynthesis, progesterone => corticosterone/aldosterone (module M00108, partly present):
1) Progesterone => 11-Deoxycorticosterone. Progesterone + [Reduced NADPH---hemoprotein reductase] + Oxygen <=> 11-Deoxycorticosterone + [Oxidized NADPH---hemoprotein reductase] + H2O (R02213, EC 1.14.14.16). Catalysed by steroid 21-monooxygenase: 110335614.
2) 11-Deoxycorticosterone => Corticosterone. 11-Deoxycorticosterone + 2 Reduced ferredoxin + Oxygen + 2 H+ <=> Corticosterone + 2 Oxidized ferredoxin + H2O (R03851, EC 1.14.15.4). Catalysed by steroid 11beta-monooxygenase: 110335023, 110334511.
3) Corticosterone => 18-Hydroxycorticosterone. Reaction R03262. No gene is listed for this step.
4) 18-Hydroxycorticosterone => Aldosterone. Reaction R03263. No gene is listed for this step.

Further reactions:
- Pregnenolone => 21-Hydroxypregnenolone. Pregnenolone + [Reduced NADPH---hemoprotein reductase] + Oxygen <=> 21-Hydroxypregnenolone + [Oxidized NADPH---hemoprotein reductase] + H2O (R03784, EC 1.14.14.16). Catalysed by steroid 21-monooxygenase: 110335614.
- 21-Hydroxypregnenolone => 11-Deoxycorticosterone. 21-Hydroxypregnenolone + NAD+ <=> 11-Deoxycorticosterone + NADH + H+ (R04163, EC 1.1.1.145, 5.3.3.1). Catalysed by 3beta-hydroxy-Delta5-steroid dehydrogenase / steroid Delta-isomerase: 110315378, 110320478, 110320490, 110319834, 110319836.
- 11-Deoxycorticosterone => 5alpha-Dihydrodeoxycorticosterone. 11-Deoxycorticosterone + NADPH + H+ <=> 5alpha-Dihydrodeoxycorticosterone + NADP+ (R08954, EC 1.3.1.22). Catalysed by 3-oxo-5-alpha-steroid 4-dehydrogenase 1: Srd5a1; 3-oxo-5-alpha-steroid 4-dehydrogenase 2: Srd5a2; 3-oxo-5-alpha-steroid 4-dehydrogenase 3 / polyprenol reductase: Srd5a3.
- 5alpha-Dihydrodeoxycorticosterone => Allotetrahydrodeoxycorticosterone. 5alpha-Dihydrodeoxycorticosterone + NADPH + H+ <=> Allotetrahydrodeoxycorticosterone + NADP+ (R08955, EC 1.1.1.213). Catalysed by aldo-keto reductase family 1 member C3: 110333848, 110321514, 110333839.
- Pregnenolone => 7alpha-Hydroxypregnenolone. Pregnenolone + NADPH + H+ + Oxygen <=> 7alpha-Hydroxypregnenolone + NADP+ + H2O (R08943, EC 1.14.14.29). Catalysed by 25/26-hydroxycholesterol 7alpha-hydroxylase: 110320479.
- Pregnenolone => 3beta-Hydroxypregn-5-en-20-one sulfate. Pregnenolone + 3'-Phosphoadenylyl sulfate <=> 3beta-Hydroxypregn-5-en-20-one sulfate + Adenosine 3',5'-bisphosphate (R08978, EC 2.8.2.2). Catalysed by alcohol sulfotransferase: Sult2b1 (110316585).
- 17alpha-Hydroxypregnenolone => 17alpha,21-Dihydroxypregnenolone. 17alpha-Hydroxypregnenolone + [Reduced NADPH---hemoprotein reductase] + Oxygen <=> 17alpha,21-Dihydroxypregnenolone + [Oxidized NADPH---hemoprotein reductase] + H2O (R04675, EC 1.14.14.16). Catalysed by steroid 21-monooxygenase: 110335614.
- 17alpha,21-Dihydroxypregnenolone => 11-Deoxycortisol. 11-Deoxycortisol + H+ + NADH <=> 17alpha,21-Dihydroxypregnenolone + NAD+ (R04849, EC 1.1.1.145, 5.3.3.1). Catalysed by 3beta-hydroxy-Delta5-steroid dehydrogenase / steroid Delta-isomerase: 110315378, 110320478, 110320490, 110319834, 110319836.
- 17alpha,21-Dihydroxypregnenolone => 11beta,17alpha,21-Trihydroxypregnenolone. 17alpha,21-Dihydroxypregnenolone + 2 Reduced ferredoxin + Oxygen + 2 H+ <=> 11beta,17alpha,21-Trihydroxypregnenolone + 2 Oxidized ferredoxin + H2O (R04850, EC 1.14.15.4). Catalysed by steroid 11beta-monooxygenase: 110335023, 110334511.
- 11beta,17alpha,21-Trihydroxypregnenolone => Cortisol. Cortisol + H+ + NADH <=> 11beta,17alpha,21-Trihydroxypregnenolone + NAD+ (R02840, EC 1.1.1.145, 5.3.3.1). Catalysed by 3beta-hydroxy-Delta5-steroid dehydrogenase / steroid Delta-isomerase: 110315378, 110320478, 110320490, 110319834, 110319836.
- Cortisol => Dihydrocortisol. Dihydrocortisol + NADP+ <=> Cortisol + NADPH + H+ (R02841, EC 1.3.1.3). Catalysed by 3-oxo-5-beta-steroid 4-dehydrogenase: Akr1d1 (110316235).
- 11beta-Hydroxyandrost-4-ene-3,17-dione => Adrenosterone. 11beta-Hydroxyandrost-4-ene-3,17-dione + NADP+ <=> Adrenosterone + NADPH + H+ (R04758, EC 1.1.1.146). Catalysed by corticosteroid 11-beta-dehydrogenase isozyme 1: Hsd11b1.
- 11beta-Hydroxyandrost-4-ene-3,17-dione => 11beta,17beta-Dihydroxy-4-androsten-3-one. 11beta,17beta-Dihydroxy-4-androsten-3-one + NAD+ <=> 11beta-Hydroxyandrost-4-ene-3,17-dione + NADH + H+ (R08945, EC 1.1.1.62). Catalysed by 17beta-estradiol 17-dehydrogenase: Hsd17b1 (110332622); 17beta-estradiol 17-dehydrogenase / very-long-chain 3-oxoacyl-CoA reductase: Hsd17b12 (110318386); 17beta-estradiol 17-dehydrogenase / 3alpha(17beta)-hydroxysteroid dehydrogenase (NAD+): Hsd17b2; 17beta-estradiol 17-dehydrogenase / all-trans-retinol dehydrogenase (NAD+) / 3alpha(17beta)-hydroxysteroid dehydrogenase (NAD+): Hsd17b6; 17beta-estradiol 17-dehydrogenase / 3alpha(17beta)-hydroxysteroid dehydrogenase (NAD+) / 3-oxoacyl-[acyl-carrier protein] reductase alpha subunit: Hsd17b8; 17beta-estradiol 17-dehydrogenase / 3beta-hydroxysteroid 3-dehydrogenase: Hsd17b7 (110322287).
- 11beta-Hydroxyandrost-4-ene-3,17-dione => 11beta,17beta-Dihydroxy-4-androsten-3-one. 11beta,17beta-Dihydroxy-4-androsten-3-one + NADP+ <=> 11beta-Hydroxyandrost-4-ene-3,17-dione + NADPH + H+ (R08980, EC 1.1.1.62). Catalysed by 17beta-estradiol 17-dehydrogenase: Hsd17b1; 17beta-estradiol 17-dehydrogenase / very-long-chain 3-oxoacyl-CoA reductase: Hsd17b12; 17beta-estradiol 17-dehydrogenase / 3alpha(17beta)-hydroxysteroid dehydrogenase (NAD+): Hsd17b2; 17beta-estradiol 17-dehydrogenase / all-trans-retinol dehydrogenase (NAD+) / 3alpha(17beta)-hydroxysteroid dehydrogenase (NAD+): Hsd17b6; 17beta-estradiol 17-dehydrogenase / 3alpha(17beta)-hydroxysteroid dehydrogenase (NAD+) / 3-oxoacyl-[acyl-carrier protein] reductase alpha subunit: Hsd17b8; 17beta-estradiol 17-dehydrogenase / 3beta-hydroxysteroid 3-dehydrogenase: Hsd17b7.
- 17alpha-Hydroxyprogesterone => 17alpha,20alpha-Dihydroxypregn-4-en-3-one. 17alpha,20alpha-Dihydroxypregn-4-en-3-one + NADP+ <=> 17alpha-Hydroxyprogesterone + NADPH + H+ (R03325, EC 1.1.1.149). Catalysed by 20alpha/3alpha-hydroxysteroid dehydrogenase / dihydrodiol dehydrogenase: 110315750.
- 17alpha-Hydroxyprogesterone => 21-Deoxycortisol. 17alpha-Hydroxyprogesterone + 2 Reduced ferredoxin + Oxygen + 2 H+ <=> 21-Deoxycortisol + 2 Oxidized ferredoxin + H2O (R03329, EC 1.14.15.4). Catalysed by steroid 11beta-monooxygenase: 110335023, 110334511.
- 21-Deoxycortisol => Cortisol. 21-Deoxycortisol + [Reduced NADPH---hemoprotein reductase] + Oxygen <=> Cortisol + [Oxidized NADPH---hemoprotein reductase] + H2O (R02838, EC 1.14.14.16). Catalysed by steroid 21-monooxygenase: 110335614.
- 21-Deoxycortisol => 11beta-Hydroxyandrost-4-ene-3,17-dione. 21-Deoxycortisol + [Reduced NADPH---hemoprotein reductase] + Oxygen <=> 11beta-Hydroxyandrost-4-ene-3,17-dione + Acetate + [Oxidized NADPH---hemoprotein reductase] + H2O (R13460, EC 1.14.14.32). Catalysed by steroid 17alpha-monooxygenase / 17alpha-hydroxyprogesterone deacetylase: 110334801.
- 17alpha-Hydroxyprogesterone => Androstenedione. 17alpha-Hydroxyprogesterone + [Reduced NADPH---hemoprotein reductase] + Oxygen <=> Androstenedione + Acetate + [Oxidized NADPH---hemoprotein reductase] + H2O (R08518, EC 1.14.14.32). Catalysed by steroid 17alpha-monooxygenase / 17alpha-hydroxyprogesterone deacetylase: 110334801.
- Androstenedione => 5beta-Androstane-3,17-dione. 5beta-Androstane-3,17-dione + NADP+ <=> H+ + NADPH + Androstenedione (R01835, EC 1.3.1.3). Catalysed by 3-oxo-5-beta-steroid 4-dehydrogenase: Akr1d1.
- Androstenedione => 11beta-Hydroxyandrost-4-ene-3,17-dione. 2 Reduced adrenal ferredoxin + Androstenedione + Oxygen + 2 H+ <=> 11beta-Hydroxyandrost-4-ene-3,17-dione + 2 Oxidized adrenal ferredoxin + H2O (R02725, EC 1.14.15.4). Catalysed by steroid 11beta-monooxygenase: 110335023, 110334511.
- Androstenedione => 5alpha-Androstane-3,17-dione. 5alpha-Androstane-3,17-dione + NADP+ <=> Androstenedione + NADPH + H+ (R10242, EC 1.3.1.22). Catalysed by 3-oxo-5-alpha-steroid 4-dehydrogenase 1: Srd5a1; 3-oxo-5-alpha-steroid 4-dehydrogenase 2: Srd5a2; 3-oxo-5-alpha-steroid 4-dehydrogenase 3 / polyprenol reductase: Srd5a3.
- 5alpha-Androstane-3,17-dione => Androsterone. Androsterone + NAD+ <=> 5alpha-Androstane-3,17-dione + NADH + H+ (R02476, EC 1.1.1.239). Catalysed by 17beta-estradiol 17-dehydrogenase / all-trans-retinol dehydrogenase (NAD+) / 3alpha(17beta)-hydroxysteroid dehydrogenase (NAD+): Hsd17b6.
- 5alpha-Androstane-3,17-dione => Dihydrotestosterone. 5alpha-Androstane-3,17-dione + NADPH + H+ <=> Dihydrotestosterone + NADP+ (R13220, EC 1.1.1.51). Catalysed by aldo-keto reductase family 1 member C3: 110333848, 110321514, 110333839.
- 5alpha-Androstane-3,17-dione => Dihydrotestosterone. 5alpha-Androstane-3,17-dione + NADH + H+ <=> Dihydrotestosterone + NAD+ (R13221, EC 1.1.1.51). Catalysed by aldo-keto reductase family 1 member C3: 110333848, 110321514, 110333839.
- Cholesterol => Cholesterol sulfate. Cholesterol + 3'-Phosphoadenylyl sulfate <=> Cholesterol sulfate + Adenosine 3',5'-bisphosphate (R08977, EC 2.8.2.2). Catalysed by alcohol sulfotransferase: Sult2b1.
- 20alpha-Hydroxycholesterol => 17alpha,20alpha-Dihydroxycholesterol. 20alpha-Hydroxycholesterol + [Reduced NADPH---hemoprotein reductase] + Oxygen <=> 17alpha,20alpha-Dihydroxycholesterol + [Oxidized NADPH---hemoprotein reductase] + H2O (R04853, EC 1.14.14.19). Catalysed by steroid 17alpha-monooxygenase / 17alpha-hydroxyprogesterone deacetylase: 110334801.
- 17alpha,20alpha-Dihydroxycholesterol => 4-Methylpentanal + 17alpha-Hydroxypregnenolone. 17alpha,20alpha-Dihydroxycholesterol + 2 Oxygen + 4 H+ + 4 Reduced adrenal ferredoxin <=> 17alpha-Hydroxypregnenolone + 4-Methylpentanal + 3 H2O + 4 Oxidized adrenal ferredoxin (R04676, EC 1.14.15.6). Catalysed by cholesterol monooxygenase (side-chain-cleaving): 110328464.
- Progesterone => 20alpha-Hydroxy-4-pregnen-3-one. 20alpha-Hydroxy-4-pregnen-3-one + NAD+ <=> Progesterone + NADH + H+ (R02207, EC 1.1.1.149). Catalysed by 20alpha/3alpha-hydroxysteroid dehydrogenase / dihydrodiol dehydrogenase: 110315750.
- Progesterone => 5alpha-Pregnane-3,20-dione. 5alpha-Pregnane-3,20-dione + NADP+ <=> Progesterone + NADPH + H+ (R02208, EC 1.3.1.22). Catalysed by 3-oxo-5-alpha-steroid 4-dehydrogenase 1: Srd5a1; 3-oxo-5-alpha-steroid 4-dehydrogenase 2: Srd5a2; 3-oxo-5-alpha-steroid 4-dehydrogenase 3 / polyprenol reductase: Srd5a3.
- 5alpha-Pregnane-3,20-dione => Allopregnanolone. 5alpha-Pregnane-3,20-dione + NADPH + H+ <=> Allopregnanolone + NADP+ (R08957, EC 1.1.1.213). Catalysed by aldo-keto reductase family 1 member C3: 110333848, 110321514, 110333839.
- Allopregnanolone => 5alpha-Pregnane-3alpha,20alpha-diol. 5alpha-Pregnane-3alpha,20alpha-diol + NADP+ <=> Allopregnanolone + NADPH + H+ (R08959, EC 1.1.1.149). Catalysed by 20alpha/3alpha-hydroxysteroid dehydrogenase / dihydrodiol dehydrogenase: 110315750.
- Allopregnanolone => 5alpha-Pregnane-3alpha,17alpha-diol-20-one. Allopregnanolone + [Reduced NADPH---hemoprotein reductase] + Oxygen <=> 5alpha-Pregnane-3alpha,17alpha-diol-20-one + [Oxidized NADPH---hemoprotein reductase] + H2O (R13213, EC 1.14.14.19). Catalysed by steroid 17alpha-monooxygenase / 17alpha-hydroxyprogesterone deacetylase: 110334801.
- 5alpha-Pregnane-3,20-dione => 5alpha-Pregnan-20alpha-ol-3-one. 5alpha-Pregnan-20alpha-ol-3-one + NADP+ <=> 5alpha-Pregnane-3,20-dione + NADPH + H+ (R08958, EC 1.1.1.149). Catalysed by 20alpha/3alpha-hydroxysteroid dehydrogenase / dihydrodiol dehydrogenase: 110315750.
- 5alpha-Pregnan-20alpha-ol-3-one => 5alpha-Pregnane-3alpha,20alpha-diol. 5alpha-Pregnan-20alpha-ol-3-one + NADPH + H+ <=> 5alpha-Pregnane-3alpha,20alpha-diol + NADP+ (R08960, EC 1.1.1.213). Catalysed by aldo-keto reductase family 1 member C3: 110333848, 110321514, 110333839.
- 5alpha-Pregnane-3,20-dione => 5alpha-Pregnan-17alpha-ol-3,20-dione. 5alpha-Pregnane-3,20-dione + [Reduced NADPH---hemoprotein reductase] + Oxygen <=> 5alpha-Pregnan-17alpha-ol-3,20-dione + [Oxidized NADPH---hemoprotein reductase] + H2O (R13212, EC 1.14.14.19). Catalysed by steroid 17alpha-monooxygenase / 17alpha-hydroxyprogesterone deacetylase: 110334801.
- Progesterone => 20alpha-Hydroxy-4-pregnen-3-one. 20alpha-Hydroxy-4-pregnen-3-one + NADP+ <=> Progesterone + NADPH + H+ (R02209, EC 1.1.1.149). Catalysed by 20alpha/3alpha-hydroxysteroid dehydrogenase / dihydrodiol dehydrogenase: 110315750.
- Progesterone <=> 5beta-Pregnane-3,20-dione. 5beta-Pregnane-3,20-dione + Acceptor <=> Progesterone + Reduced acceptor (R02215, EC 1.3.99.6). Catalysed by 3-oxo-5-beta-steroid 4-dehydrogenase: Akr1d1.
- Progesterone => 11beta-Hydroxyprogesterone. Progesterone + 2 Reduced ferredoxin + Oxygen + 2 H+ <=> 11beta-Hydroxyprogesterone + 2 Oxidized ferredoxin + H2O (R02218, EC 1.14.15.4). Catalysed by steroid 11beta-monooxygenase: 110335023, 110334511.
- 11beta-Hydroxyprogesterone => Corticosterone. 11beta-Hydroxyprogesterone + [Reduced NADPH---hemoprotein reductase] + Oxygen <=> Corticosterone + [Oxidized NADPH---hemoprotein reductase] + H2O (R03849, EC 1.14.14.16). Catalysed by steroid 21-monooxygenase: 110335614.
- Corticosterone => 11-Dehydrocorticosterone. Corticosterone + NAD+ <=> 11-Dehydrocorticosterone + NADH + H+ (R03847, EC 1.1.1.-). Catalysed by corticosteroid 11-beta-dehydrogenase isozyme 2: Hsd11b2.
- Corticosterone => 11-Dehydrocorticosterone. Corticosterone + NADP+ <=> 11-Dehydrocorticosterone + NADPH + H+ (R03848, EC 1.1.1.146). Catalysed by corticosteroid 11-beta-dehydrogenase isozyme 1: Hsd11b1.
- 11beta-Hydroxyprogesterone => 21-Deoxycortisol. 21-Deoxycortisol + [Oxidized NADPH---hemoprotein reductase] + H2O <=> 11beta-Hydroxyprogesterone + [Reduced NADPH---hemoprotein reductase] + Oxygen (R04852, EC 1.14.14.19). Catalysed by steroid 17alpha-monooxygenase / 17alpha-hydroxyprogesterone deacetylase: 110334801.
- Progesterone => 5beta-Pregnane-3,20-dione. Progesterone + NADPH + H+ <=> 5beta-Pregnane-3,20-dione + NADP+ (R02219, EC 1.3.1.3). Catalysed by 3-oxo-5-beta-steroid 4-dehydrogenase: Akr1d1.
- Dehydroepiandrosterone => Dehydroepiandrosterone sulfate. 3'-Phosphoadenylyl sulfate + Dehydroepiandrosterone <=> Adenosine 3',5'-bisphosphate + Dehydroepiandrosterone sulfate (R03405, EC 2.8.2.2). Catalysed by alcohol sulfotransferase: Sult2b1.
- Dehydroepiandrosterone => Androstenediol. Androstenediol + NAD+ <=> Dehydroepiandrosterone + NADH + H+ (R03406, EC 1.1.1.51). Catalysed by aldo-keto reductase family 1 member C3: 110333848, 110321514, 110333839.
- Androstenediol => Testosterone. Testosterone + H+ + NADH <=> Androstenediol + NAD+ (R02499, EC 1.1.1.145, 5.3.3.1). Catalysed by 3beta-hydroxy-Delta5-steroid dehydrogenase / steroid Delta-isomerase: 110315378, 110320478, 110320490, 110319834, 110319836.
- Testosterone => 5beta-Dihydrotestosterone. 5beta-Dihydrotestosterone + NADP+ <=> Testosterone + NADPH + H+ (R02498, EC 1.3.1.3). Catalysed by 3-oxo-5-beta-steroid 4-dehydrogenase: Akr1d1.
- Estradiol-17beta <=> Estrone. Estradiol-17beta + NAD+ <=> Estrone + NADH + H+ (R02352, EC 1.1.1.51, 1.1.1.62). Catalysed by 17beta-estradiol 17-dehydrogenase: Hsd17b1; aldo-keto reductase family 1 member C3: 110333848, 110321514, 110333839; 17beta-estradiol 17-dehydrogenase / very-long-chain 3-oxoacyl-CoA reductase: Hsd17b12; 17beta-estradiol 17-dehydrogenase / 3alpha(17beta)-hydroxysteroid dehydrogenase (NAD+): Hsd17b2; 17beta-estradiol 17-dehydrogenase / all-trans-retinol dehydrogenase (NAD+) / 3alpha(17beta)-hydroxysteroid dehydrogenase (NAD+): Hsd17b6; 17beta-estradiol 17-dehydrogenase / 3alpha(17beta)-hydroxysteroid dehydrogenase (NAD+) / 3-oxoacyl-[acyl-carrier protein] reductase alpha subunit: Hsd17b8; 17beta-estradiol 17-dehydrogenase / 3beta-hydroxysteroid 3-dehydrogenase: Hsd17b7.
- Estrone => 2-Hydroxyestrone. Estrone + H+ + Oxygen + NADH <=> 2-Hydroxyestrone + NAD+ + H2O (R02354, EC 1.14.14.1). Catalysed by cytochrome P450 family 1 subfamily A1: 110328033.
- Estrone => 2-Hydroxyestrone. Estrone + H+ + Oxygen + NADPH <=> 2-Hydroxyestrone + NADP+ + H2O (R02355, EC 1.14.14.1). Catalysed by cytochrome P450 family 1 subfamily A1: 110328033.
- Estradiol-17beta <=> Estrone. Estradiol-17beta + NADP+ <=> Estrone + NADPH + H+ (R02353, EC 1.1.1.51, 1.1.1.62). Catalysed by 17beta-estradiol 17-dehydrogenase: Hsd17b1; aldo-keto reductase family 1 member C3: 110333848, 110321514, 110333839; 17beta-estradiol 17-dehydrogenase / very-long-chain 3-oxoacyl-CoA reductase: Hsd17b12; 17beta-estradiol 17-dehydrogenase / 3alpha(17beta)-hydroxysteroid dehydrogenase (NAD+): Hsd17b2; 17beta-estradiol 17-dehydrogenase / all-trans-retinol dehydrogenase (NAD+) / 3alpha(17beta)-hydroxysteroid dehydrogenase (NAD+): Hsd17b6; 17beta-estradiol 17-dehydrogenase / 3alpha(17beta)-hydroxysteroid dehydrogenase (NAD+) / 3-oxoacyl-[acyl-carrier protein] reductase alpha subunit: Hsd17b8; 17beta-estradiol 17-dehydrogenase / 3beta-hydroxysteroid 3-dehydrogenase: Hsd17b7.
- Estradiol-17beta => Estriol. Estradiol-17beta + H+ + Oxygen + NADPH <=> Estriol + NADP+ + H2O (R03089, EC 1.14.14.1). Catalysed by cytochrome P450 family 1 subfamily A1: 110328033.
- Estriol <=> 16alpha-Hydroxyestrone. Estriol + NAD+ <=> 16alpha-Hydroxyestrone + NADH + H+ (R04681, EC 1.1.1.62). Catalysed by 17beta-estradiol 17-dehydrogenase: Hsd17b1; 17beta-estradiol 17-dehydrogenase / very-long-chain 3-oxoacyl-CoA reductase: Hsd17b12; 17beta-estradiol 17-dehydrogenase / 3alpha(17beta)-hydroxysteroid dehydrogenase (NAD+): Hsd17b2; 17beta-estradiol 17-dehydrogenase / all-trans-retinol dehydrogenase (NAD+) / 3alpha(17beta)-hydroxysteroid dehydrogenase (NAD+): Hsd17b6; 17beta-estradiol 17-dehydrogenase / 3alpha(17beta)-hydroxysteroid dehydrogenase (NAD+) / 3-oxoacyl-[acyl-carrier protein] reductase alpha subunit: Hsd17b8; 17beta-estradiol 17-dehydrogenase / 3beta-hydroxysteroid 3-dehydrogenase: Hsd17b7.
- Estriol <=> 16alpha-Hydroxyestrone. Estriol + NADP+ <=> 16alpha-Hydroxyestrone + NADPH + H+ (R04682, EC 1.1.1.62). Catalysed by 17beta-estradiol 17-dehydrogenase: Hsd17b1; 17beta-estradiol 17-dehydrogenase / very-long-chain 3-oxoacyl-CoA reductase: Hsd17b12; 17beta-estradiol 17-dehydrogenase / 3alpha(17beta)-hydroxysteroid dehydrogenase (NAD+): Hsd17b2; 17beta-estradiol 17-dehydrogenase / all-trans-retinol dehydrogenase (NAD+) / 3alpha(17beta)-hydroxysteroid dehydrogenase (NAD+): Hsd17b6; 17beta-estradiol 17-dehydrogenase / 3alpha(17beta)-hydroxysteroid dehydrogenase (NAD+) / 3-oxoacyl-[acyl-carrier protein] reductase alpha subunit: Hsd17b8; 17beta-estradiol 17-dehydrogenase / 3beta-hydroxysteroid 3-dehydrogenase: Hsd17b7.
- Dehydroepiandrosterone => Androstenediol. Androstenediol + NADP+ <=> Dehydroepiandrosterone + NADPH + H+ (R03407, EC 1.1.1.51). Catalysed by aldo-keto reductase family 1 member C3: 110333848, 110321514, 110333839.
- Dehydroepiandrosterone <=> 16alpha-Hydroxydehydroepiandrosterone. Dehydroepiandrosterone + H+ + Oxygen + NADPH <=> 16alpha-Hydroxydehydroepiandrosterone + NADP+ + H2O (R03408, EC 1.14.14.1). Catalysed by cytochrome P450 family 1 subfamily A1: 110328033; cytochrome P450 family 1 subfamily A2: 110328034; cytochrome P450 family 2 subfamily B: 110336742; cytochrome P450 family 2 subfamily C: 110321409.
- 16alpha-Hydroxydehydroepiandrosterone => 16alpha-Hydroxyandrost-4-ene-3,17-dione. 16alpha-Hydroxyandrost-4-ene-3,17-dione + H+ + NADH <=> 16alpha-Hydroxydehydroepiandrosterone + NAD+ (R04678, EC 1.1.1.145, 5.3.3.1). Catalysed by 3beta-hydroxy-Delta5-steroid dehydrogenase / steroid Delta-isomerase: 110315378, 110320478, 110320490, 110319834, 110319836.
- Aldosterone => 11beta,21-Dihydroxy-3,20-oxo-5beta-pregnan-18-al. 11beta,21-Dihydroxy-3,20-oxo-5beta-pregnan-18-al + NADP+ <=> Aldosterone + NADPH + H+ (R03713, EC 1.3.1.3). Catalysed by 3-oxo-5-beta-steroid 4-dehydrogenase: Akr1d1.
- Cortisone => 17alpha,21-Dihydroxy-5beta-pregnane-3,11,20-trione. 17alpha,21-Dihydroxy-5beta-pregnane-3,11,20-trione + NADP+ <=> Cortisone + NADPH + H+ (R02893, EC 1.3.1.3). Catalysed by 3-oxo-5-beta-steroid 4-dehydrogenase: Akr1d1.
- Estrone 3-sulfate => Estrone. 3'-Phosphoadenylyl sulfate + Estrone <=> Adenosine 3',5'-bisphosphate + Estrone 3-sulfate (R02350, EC 2.8.2.4). Catalysed by estrone sulfotransferase: 110330635.
- Tetrahydrocorticosterone => 3alpha,21-Dihydroxy-5beta-pregnane-11,20-dione. Tetrahydrocorticosterone + NADP+ <=> 3alpha,21-Dihydroxy-5beta-pregnane-11,20-dione + NADPH + H+ (R04840, EC 1.1.1.146). Catalysed by corticosteroid 11-beta-dehydrogenase isozyme 1: Hsd11b1.

Other genes on the map:
- Dhrs11 (110332326): dehydrogenase/reductase SDR family member 11 isoform X1 [K22970; EC 1.1.1.62, 1.1.1.270]

Modules complete in this genome:
- Steroid hormone biosynthesis, cholesterol => pregnenolone => progesterone (M00107)
- C21-Steroid hormone biosynthesis, progesterone => cortisol/cortisone (M00109)
- C19/C18-Steroid hormone biosynthesis, pregnenolone => androstenedione => estrone (M00110)
- C19-Steroid hormone biosynthesis (androgen backdoor pathway), pregnenolone => androsterone => dihydrotestosterone (M00977)
- C19-Steroid hormone biosynthesis, pregnenolone => testosterone => dihydrotestosterone (M00976)
